Citrate cycle (TCA cycle) - Bombyx mori (domestic silkworm)
KEGG pathway bmor00020
Organism: Bombyx mori (domestic silkworm) (Eukaryotes > Animals > Insects > Lepidoptera)
Derived from the reference map by orthology, which does not show that the pathway is active here.
Class: Metabolism > Carbohydrate metabolism

Citrate cycle (TCA cycle, Krebs cycle) (module M00009, complete in this genome):
1) Acetyl-CoA + Oxaloacetate <=> Citrate. Citrate + CoA <=> Acetyl-CoA + H2O + Oxaloacetate (R00351, EC 2.3.3.1). Catalysed by citrate synthase: kdn (101737646).
2) Citrate <=> Isocitrate. Citrate <=> cis-Aconitate + H2O (R01325, EC 4.2.1.3). Catalysed by aconitate hydratase: 101740956, mAcon1 (101738186). Then: Isocitrate <=> cis-Aconitate + H2O (R01900, EC 4.2.1.3). Catalysed by aconitate hydratase: 101740956, mAcon1. Alternatively: Citrate <=> Isocitrate (R01324, EC 4.2.1.3). Catalysed by aconitate hydratase: 101740956, mAcon1.
3) Isocitrate => 2-Oxoglutarate. Isocitrate + NADP+ <=> Oxalosuccinate + NADPH + H+ (R01899, EC 1.1.1.42). Catalysed by isocitrate dehydrogenase: Idh (692823), 100101164. Then: Oxalosuccinate <=> 2-Oxoglutarate + CO2 (R00268, EC 1.1.1.42). Catalysed by isocitrate dehydrogenase: Idh, 100101164. Alternatively: Isocitrate + NADP+ <=> 2-Oxoglutarate + CO2 + NADPH + H+ (R00267, EC 1.1.1.42). Catalysed by isocitrate dehydrogenase: Idh, 100101164. Alternatively: Isocitrate + NAD+ <=> 2-Oxoglutarate + CO2 + NADH + H+ (R00709, EC 1.1.1.41). Catalysed by isocitrate dehydrogenase (NAD+): Idh3a (101739299), Idh3b (101736806), Idh3g (100329146).
4) 2-Oxoglutarate + Enzyme N6-(lipoyl)lysine => [Dihydrolipoyllysine-residue succinyltransferase] S-succinyldihydrolipoyllysine. 2-Oxoglutarate + Thiamin diphosphate <=> 3-Carboxy-1-hydroxypropyl-ThPP + CO2 (R00621, EC 1.2.4.2). Catalysed by 2-oxoglutarate dehydrogenase E1 component: 101737329, Nc73EF (101736848). Then: 3-Carboxy-1-hydroxypropyl-ThPP + Enzyme N6-(lipoyl)lysine <=> [Dihydrolipoyllysine-residue succinyltransferase] S-succinyldihydrolipoyllysine + Thiamin diphosphate (R03316, EC 1.2.4.2). Catalysed by 2-oxoglutarate dehydrogenase E1 component: 101737329, Nc73EF. Alternatively: 2-Oxoglutarate + Enzyme N6-(lipoyl)lysine <=> [Dihydrolipoyllysine-residue succinyltransferase] S-succinyldihydrolipoyllysine + CO2 (R01700, EC 1.2.4.2). Catalysed by 2-oxoglutarate dehydrogenase E1 component: 101737329, Nc73EF.
5) [Dihydrolipoyllysine-residue succinyltransferase] S-succinyldihydrolipoyllysine <=> Succinyl-CoA + Enzyme N6-(dihydrolipoyl)lysine. Succinyl-CoA + Enzyme N6-(dihydrolipoyl)lysine <=> CoA + [Dihydrolipoyllysine-residue succinyltransferase] S-succinyldihydrolipoyllysine (R02570, EC 2.3.1.61). Catalysed by 2-oxoglutarate dehydrogenase E2 component (dihydrolipoamide succinyltransferase): 101740619, 101736268.
6) Enzyme N6-(dihydrolipoyl)lysine <=> Enzyme N6-(lipoyl)lysine. Enzyme N6-(dihydrolipoyl)lysine + NAD+ <=> Enzyme N6-(lipoyl)lysine + NADH + H+ (R07618, EC 1.8.1.4). Catalysed by dihydrolipoyl dehydrogenase: DLDH (692608).
7) Succinyl-CoA <=> Succinate. GTP + Succinate + CoA <=> GDP + Orthophosphate + Succinyl-CoA (R00432, EC 6.2.1.4). Catalysed by succinyl-CoA synthetase alpha subunit: 101739881, 101735810; succinyl-CoA synthetase beta subunit: ScsbetaA (101744373), ScsbetaG (101740061). Alternatively: ITP + Succinate + CoA <=> IDP + Orthophosphate + Succinyl-CoA (R00727, EC 6.2.1.4). Catalysed by succinyl-CoA synthetase alpha subunit: 101739881, 101735810; succinyl-CoA synthetase beta subunit: ScsbetaA, ScsbetaG.
8) Succinate <=> Fumarate. Quinone + Succinate <=> Hydroquinone + Fumarate (R02164, EC 1.3.5.1). Catalysed by succinate dehydrogenase (ubiquinone) flavoprotein subunit: SdhA (101735811), 101739338; succinate dehydrogenase (ubiquinone) iron-sulfur subunit: 101744970, 101746165; succinate dehydrogenase (ubiquinone) cytochrome b560 subunit: 101742176, 110386417; succinate dehydrogenase (ubiquinone) membrane anchor subunit: SdhD (101737567).
9) Fumarate <=> (S)-Malate. (S)-Malate <=> Fumarate + H2O (R01082, EC 4.2.1.2). Catalysed by fumarate hydratase, class II: 101744897.
10) (S)-Malate <=> Oxaloacetate. (S)-Malate + NAD+ <=> Oxaloacetate + NADH + H+ (R00342, EC 1.1.1.37). Catalysed by malate dehydrogenase: Mdh1 (692952); malate dehydrogenase: 101741175, 101740981, 101746906, Mdh2 (101736985).

Pyruvate oxidation, pyruvate => acetyl-CoA (module M00307, complete in this genome):
1) Pyruvate + Thiamin diphosphate => 2-(alpha-Hydroxyethyl)thiamine diphosphate. Pyruvate + Thiamin diphosphate <=> 2-(alpha-Hydroxyethyl)thiamine diphosphate + CO2 (R00014, EC 1.2.4.1). Catalysed by pyruvate dehydrogenase E1 component subunit alpha: L(b002) (100101211); pyruvate dehydrogenase E1 component subunit beta: Pdhb (733134).
2) 2-(alpha-Hydroxyethyl)thiamine diphosphate + Enzyme N6-(lipoyl)lysine <=> [Dihydrolipoyllysine-residue acetyltransferase] S-acetyldihydrolipoyllysine + Thiamin diphosphate (R03270, EC 1.2.4.1). Catalysed by pyruvate dehydrogenase E1 component subunit alpha: L(b002); pyruvate dehydrogenase E1 component subunit beta: Pdhb.
3) [Dihydrolipoyllysine-residue acetyltransferase] S-acetyldihydrolipoyllysine <=> Acetyl-CoA + Enzyme N6-(dihydrolipoyl)lysine. Acetyl-CoA + Enzyme N6-(dihydrolipoyl)lysine <=> CoA + [Dihydrolipoyllysine-residue acetyltransferase] S-acetyldihydrolipoyllysine (R02569, EC 2.3.1.12). Catalysed by pyruvate dehydrogenase E2 component (dihydrolipoyllysine-residue acetyltransferase): muc (101744429).
  Alternative to steps 1-3: Pyruvate => Acetyl-CoA. Pyruvate + CoA + NAD+ <=> Acetyl-CoA + CO2 + NADH + H+ (R00209, EC 1.2.1.104). Catalysed by pyruvate dehydrogenase E1 component subunit alpha: L(b002); pyruvate dehydrogenase E1 component subunit beta: Pdhb; dihydrolipoyl dehydrogenase: DLDH; pyruvate dehydrogenase E2 component (dihydrolipoyllysine-residue acetyltransferase): muc.
4) Enzyme N6-(dihydrolipoyl)lysine <=> Enzyme N6-(lipoyl)lysine. Reaction R07618 (DLDH), as in step 6 of module M00009.

Further reactions:
  Acetyl-CoA + Oxaloacetate <=> Citrate. ATP + Citrate + CoA <=> ADP + Orthophosphate + Acetyl-CoA + Oxaloacetate (R00352, EC 2.3.3.8). Catalysed by ATP citrate (pro-S)-lyase: ATPCL (101741993).
  Oxaloacetate => Phosphoenolpyruvate. GTP + Oxaloacetate <=> GDP + Phosphoenolpyruvate + CO2 (R00431, EC 4.1.1.32). Catalysed by phosphoenolpyruvate carboxykinase (GTP): 733130.
  Oxaloacetate => Phosphoenolpyruvate. ITP + Oxaloacetate <=> IDP + Phosphoenolpyruvate + CO2 (R00726, EC 4.1.1.32). Catalysed by phosphoenolpyruvate carboxykinase (GTP): 733130.
  Pyruvate => Oxaloacetate. ATP + Pyruvate + HCO3- <=> ADP + Orthophosphate + Oxaloacetate (R00344, EC 6.4.1.1). Catalysed by pyruvate carboxylase: PCB (101737640).

Modules complete in this genome:
  Citrate cycle, first carbon oxidation, oxaloacetate => 2-oxoglutarate (M00010)
  Citrate cycle, second carbon oxidation, 2-oxoglutarate => oxaloacetate (M00011)
  Gluconeogenesis, oxaloacetate => fructose-6P (M00003)
  Citrate cycle (TCA cycle, Krebs cycle) (M00009)
  Pyruvate oxidation, pyruvate => acetyl-CoA (M00307)
